MapMan bin: Cytoskeleton organisation > microtubular network > microtubule Tubulin heterodimer formation > Augmin gamma-Tubulin Ring Complex recruiting complex
Species: Tripterygium wilfordii
Database: MapMan bin assignment (PLAZA 5.0)
Identifier: 20.1.2.2
Parent bin: Cytoskeleton organisation > microtubular network > microtubule Tubulin heterodimer formation
Child terms with annotated genes: Cytoskeleton organisation > microtubular network > microtubule Tubulin heterodimer formation > Augmin gamma-Tubulin Ring Complex recruiting complex > component AUG1 (2); Cytoskeleton organisation > microtubular network > microtubule Tubulin heterodimer formation > Augmin gamma-Tubulin Ring Complex recruiting complex > accessory component GIP1 (2); Cytoskeleton organisation > microtubular network > microtubule Tubulin heterodimer formation > Augmin gamma-Tubulin Ring Complex recruiting complex > component AUG2 (2); Cytoskeleton organisation > microtubular network > microtubule Tubulin heterodimer formation > Augmin gamma-Tubulin Ring Complex recruiting complex > component AUG3 (1); Cytoskeleton organisation > microtubular network > microtubule Tubulin heterodimer formation > Augmin gamma-Tubulin Ring Complex recruiting complex > component AUG4 (1); Cytoskeleton organisation > microtubular network > microtubule Tubulin heterodimer formation > Augmin gamma-Tubulin Ring Complex recruiting complex > component AUG5 (2); Cytoskeleton organisation > microtubular network > microtubule Tubulin heterodimer formation > Augmin gamma-Tubulin Ring Complex recruiting complex > component AUG6 (2); Cytoskeleton organisation > microtubular network > microtubule Tubulin heterodimer formation > Augmin gamma-Tubulin Ring Complex recruiting complex > component AUG7 (2); Cytoskeleton organisation > microtubular network > microtubule Tubulin heterodimer formation > Augmin gamma-Tubulin Ring Complex recruiting complex > component AUG8 (3); Cytoskeleton organisation > microtubular network > microtubule Tubulin heterodimer formation > Augmin gamma-Tubulin Ring Complex recruiting complex > accessory component EDE1 (1)

Cytoskeleton organisation > microtubular network > microtubule Tubulin heterodimer formation > Augmin gamma-Tubulin Ring Complex recruiting complex > component AUG1 (2):
- TWI77G0241
- TWI53G1501

Cytoskeleton organisation > microtubular network > microtubule Tubulin heterodimer formation > Augmin gamma-Tubulin Ring Complex recruiting complex > accessory component GIP1 (2):
TWI53G0657, TWI74G0338

Cytoskeleton organisation > microtubular network > microtubule Tubulin heterodimer formation > Augmin gamma-Tubulin Ring Complex recruiting complex > component AUG2 (2):
TWI18G1088, TWI36G1393

Cytoskeleton organisation > microtubular network > microtubule Tubulin heterodimer formation > Augmin gamma-Tubulin Ring Complex recruiting complex > component AUG3 (1):
- TWI18G0293

Cytoskeleton organisation > microtubular network > microtubule Tubulin heterodimer formation > Augmin gamma-Tubulin Ring Complex recruiting complex > component AUG4 (1):
TWI39G0347

Cytoskeleton organisation > microtubular network > microtubule Tubulin heterodimer formation > Augmin gamma-Tubulin Ring Complex recruiting complex > component AUG5 (2):
TWI32G1311, TWI34G0665

Cytoskeleton organisation > microtubular network > microtubule Tubulin heterodimer formation > Augmin gamma-Tubulin Ring Complex recruiting complex > component AUG6 (2):
- TWI36G0744
- TWI12G0555

Cytoskeleton organisation > microtubular network > microtubule Tubulin heterodimer formation > Augmin gamma-Tubulin Ring Complex recruiting complex > component AUG7 (2):
- TWI32G0950
- TWI34G1657

Cytoskeleton organisation > microtubular network > microtubule Tubulin heterodimer formation > Augmin gamma-Tubulin Ring Complex recruiting complex > component AUG8 (3):
- TWI32G0728
- TWI34G0421
- TWI63G0168

Cytoskeleton organisation > microtubular network > microtubule Tubulin heterodimer formation > Augmin gamma-Tubulin Ring Complex recruiting complex > accessory component EDE1 (1):
- TWI63G1332
